Exchange and demand reactions in Rubidibacter lacunae KORDI 51 2
Subsystem of EMBL GEMs Rubidibacter lacunae KORDI 51 2, a genome-scale metabolic model of Rubidibacter lacunae KORDI 51 2. It holds 87 reactions.

Boundary reactions, extracellular space, both ways: (S)-Propane-1,2-diol; D-Glucose; H2O; Meso-2,6-Diaminoheptanedioate; H+; Bicarbonate; L-Leucine; L-Alanine; Chloride; 5-Methylthio-D-ribose; Acetaldehyde; Acetate; Phosphate; Ammonium; Adenine; L-Asparagine; D-Alanine; L-Glutamine; Glycine; L-Arginine; Cys-Gly; Maltose; D Arabinose; Fe3+; L-Lysine; Potassium; L-Proline; Benzoate; Calcium; 1,5-Diaminopentane; Choline sulfate; Citrate; Magnesium; Mn2+; Co2+; Zinc; CO2; Cu+; O2; L-Cystathionine; L-Glutamate; Dihydroxyacetone; D-Lactate; D-Serine; Ethanolamine; Ethanol; Fe2+; Enterochelin; Formamide; D-Glucose 1-phosphate; Sn-Glycero-3-phosphoethanolamine; Alpha-D-Galactose 1-phosphate; Galactitol; D-Glucuronate; Glycine betaine; Glycolate; Guanine; Hydrogen sulfide; L-Histidine; 4-Hydroxyphenylacetate; Hypoxanthine; L-Lactate; Maltoheptaose; D-Mannose 1-phosphate; NMN; Nitrite; N Ribosylnicotinamide C11H15N2O5; Nitrate; Nitric oxide; Phthiocerol dimycocerosate A (Mtb); L-Prolinylglycine; Pyridoxamine; Pyridoxine; Sulfate; Ribitol; Spermidine; D-Ribose; Sulfur; D-tartrate; Trehalose; Uracil.
Boundary reactions, cytosol, leaves the system: 2-Octaprenyl-6-hydroxyphenol; 4-Hydroxy-benzyl alcohol; 5'-deoxyribose; Heme O; Lipoate (protein bound); Siroheme.